Quorum sensing - Proteiniphilum propionicum
KEGG pathway proj02024
Organism: Proteiniphilum propionicum (Prokaryotes > Bacteria > Bacteroidota > Proteiniphilum)
Derived from the reference map by orthology, which does not show that the pathway is active here.
Only part of this genome's gene assignments is listed here.
Class: Cellular Processes > Cellular community - prokaryotes

Genes:
- secA (KDN43_12770): preprotein translocase subunit SecA [K03070; EC 7.4.2.8]
- secE (KDN43_01800): preprotein translocase subunit SecE [K03073]
- secG (KDN43_06075): preprotein translocase subunit SecG [K03075]
- secY (KDN43_14815): preprotein translocase subunit SecY [K03076]
- ffh (KDN43_08405): signal recognition particle subunit SRP54 [K03106; EC 3.6.5.4]
- ftsY (KDN43_16095): fused signal recognition particle receptor [K03110]
- yajC (KDN43_04605): preprotein translocase subunit YajC [K03210]
- yidC (KDN43_10180): YidC/Oxa1 family membrane protein insertase [K03217]
- ribD (KDN43_04450): diaminohydroxyphosphoribosylaminopyrimidine deaminase / 5-amino-6-(5-phosphoribosylamino)uracil reductase [K11752; EC 3.5.4.26, 1.1.1.193]
- secDF (KDN43_11200): SecD/SecF fusion protein [K12257]
- KDN43_11335: peptidase domain-containing ABC transporter [K20344]
